Glycerolipid metabolism in Dipodomys ordii

Class: Lipid metabolism. Proteins placed by automatic annotation (unreviewed entries).

Member: diacylglycerol kinase (ATP) (EC 2.7.1.107). Genes: Dgkh (A0A1S3G6G8), Dgkk (A0A1S3GIG4)
  a 1,2-diacyl-sn-glycerol + ATP = a 1,2-diacyl-sn-glycero-3-phosphate + ADP + H(+) [RHEA:10272]
  1,2-di-(9Z-octadecenoyl)-sn-glycerol + ATP = 1,2-di-(9Z-octadecenoyl)-sn-glycero-3-phosphate + ADP + H(+) [RHEA:40327]
Member: diacylglycerol kinase (ATP) (EC 2.7.1.107). Genes: Dgki (A0A1S3FKZ5)
  a 1,2-diacyl-sn-glycerol + ATP = a 1,2-diacyl-sn-glycero-3-phosphate + ADP + H(+) [RHEA:10272]
  1,2-di-(9Z-octadecenoyl)-sn-glycerol + ATP = 1,2-di-(9Z-octadecenoyl)-sn-glycero-3-phosphate + ADP + H(+) [RHEA:40327]
  1-octadecanoyl-2-(5Z,8Z,11Z,14Z-eicosatetraenoyl)-sn-glycerol + ATP = 1-octadecanoyl-2-(5Z,8Z,11Z,14Z-eicosatetraenoyl)-sn-glycero-3-phosphate + ADP + H(+) [RHEA:40323]
  1-octadecanoyl-2-(9Z,12Z)-octadecadienoyl-sn-glycerol + ATP = 1-octadecanoyl-2-(9Z,12Z-octadecadienoyl)-sn-glycero-3-phosphate + ADP + H(+) [RHEA:40339]
Member: diacylglycerol kinase (ATP) (EC 2.7.1.107). Genes: Dgkb (A0A1S3FTV9)
  a 1,2-diacyl-sn-glycerol + ATP = a 1,2-diacyl-sn-glycero-3-phosphate + ADP + H(+) [RHEA:10272]
  1,2-di-(9Z-octadecenoyl)-sn-glycerol + ATP = 1,2-di-(9Z-octadecenoyl)-sn-glycero-3-phosphate + ADP + H(+) [RHEA:40327]
  1-octadecanoyl-2-(5Z,8Z,11Z,14Z-eicosatetraenoyl)-sn-glycerol + ATP = 1-octadecanoyl-2-(5Z,8Z,11Z,14Z-eicosatetraenoyl)-sn-glycero-3-phosphate + ADP + H(+) [RHEA:40323]
  1,2-didecanoyl-sn-glycerol + ATP = 1,2-didecanoyl-sn-glycero-3-phosphate + ADP + H(+) [RHEA:43428]
  1-octadecanoyl-2-(9Z,12Z)-octadecadienoyl-sn-glycerol + ATP = 1-octadecanoyl-2-(9Z,12Z-octadecadienoyl)-sn-glycero-3-phosphate + ADP + H(+) [RHEA:40339]
Member: diacylglycerol kinase (ATP) (EC 2.7.1.107); alkylglycerol kinase (EC 2.7.1.93). Genes: Dgkz (A0A1S3GAZ6)
  a 1,2-diacyl-sn-glycerol + ATP = a 1,2-diacyl-sn-glycero-3-phosphate + ADP + H(+) [RHEA:10272]
  1,2-di-(9Z-octadecenoyl)-sn-glycerol + ATP = 1,2-di-(9Z-octadecenoyl)-sn-glycero-3-phosphate + ADP + H(+) [RHEA:40327]
  1-octadecanoyl-2-(5Z,8Z,11Z,14Z-eicosatetraenoyl)-sn-glycerol + ATP = 1-octadecanoyl-2-(5Z,8Z,11Z,14Z-eicosatetraenoyl)-sn-glycero-3-phosphate + ADP + H(+) [RHEA:40323]
  1,2-didecanoyl-sn-glycerol + ATP = 1,2-didecanoyl-sn-glycero-3-phosphate + ADP + H(+) [RHEA:43428]
  1-O-hexadecyl-sn-glycerol + ATP = 1-O-hexadecyl-sn-glycero-3-phosphate + ADP + H(+) [RHEA:41672]
  a 1-O-alkyl-sn-glycerol + ATP = a 1-O-alkyl-sn-glycero-3-phosphate + ADP + H(+) [RHEA:16937]
  1-O-alkyl-2-acyl-sn-glycerol + ATP = 1-O-alkyl-2-acyl-sn-glycero-3-phosphate + ADP + H(+) [RHEA:44072]
  1-O-hexadecyl-2-acetyl-sn-glycerol + ATP = 1-O-hexadecyl-2-acetyl-sn-glycero-3-phosphate + ADP + H(+) [RHEA:41676]
  1-O-hexadecyl-2-(9Z-octadecenoyl)-sn-glycerol + ATP = 1-O-hexadecyl-2-(9Z-octadecenoyl)-sn-glycero-3-phosphate + ADP + H(+) [RHEA:40407]
  1-O-hexadecyl-2-(5Z,8Z,11Z,14Z-eicosatetraenoyl)-sn-glycerol + ATP = 1-O-hexadecyl-2-(5Z,8Z,11Z,14Z-eicosatetraenoyl)-sn-glycero-3-phosphate + ADP + H(+) [RHEA:40403]
  1-hexadecanoyl-2-(9Z-octadecenoyl)-sn-glycerol + ATP = 1-hexadecanoyl-2-(9Z-octadecenoyl)-sn-glycero-3-phosphate + ADP + H(+) [RHEA:43416]
  1,2-di-(5Z,8Z,11Z,14Z)-eicosatetraenoyl-sn-glycerol + ATP = 1,2-di-(5Z,8Z,11Z,14Z)-eicosatetraenoyl-sn-glycero-3-phosphate + ADP + H(+) [RHEA:40351]
  1-eicosanoyl-2-(5Z,8Z,11Z,14Z)-eicosatetraenoyl-sn-glycerol + ATP = 1-eicosanoyl-2-(5Z,8Z,11Z,14Z)-eicosatetraenoyl-sn-glycero-3-phosphate + ADP + H(+) [RHEA:40331]
  1-hexadecanoyl-2-(5Z,8Z,11Z,14Z-eicosatetraenoyl)-sn-glycerol + ATP = 1-hexadecanoyl-2-(5Z,8Z,11Z,14Z-eicosatetraenoyl)-sn-glycero-3-phosphate + ADP + H(+) [RHEA:40335]
  1,2-ditetradecanoyl-sn-glycerol + ATP = 1,2-ditetradecanoyl-sn-glycero-3-phosphate + ADP + H(+) [RHEA:43444]
  1-(9Z-octadecenoyl)-2-hexadecanoyl-sn-glycerol + ATP = 1-(9Z)-octadecenoyl-2-hexadecanoyl-sn-glycero-3-phosphate + ADP + H(+) [RHEA:43420]
  1-octadecanoyl-2-(9Z-octadecenoyl)-sn-glycerol + ATP = 1-octadecanoyl-2-(9Z-octadecenoyl)-sn-glycero-3-phosphate + ADP + H(+) [RHEA:43424]
  1-octadecanoyl-2-(4Z,7Z,10Z,13Z,16Z,19Z-docosahexaenoyl)-sn-glycerol + ATP = 1-octadecanoyl-2-(4Z,7Z,10Z,13Z,16Z,19Z-docosahexaenoyl)-sn-glycero-3-phosphate + ADP + H(+) [RHEA:40359]
Member: retinol O-fatty-acyltransferase (EC 2.3.1.76); diacylglycerol O-acyltransferase (EC 2.3.1.20). Genes: Dgat1 (A0A1S3GK99)
  hexadecane-1,2-diol + hexadecanoyl-CoA = 2-hydroxyhexadecyl hexadecanoate + CoA [RHEA:38171]
  2-(9Z-octadecenoyl)-glycerol + hexadecanoyl-CoA = 1-hexadecanoyl-2-(9Z-octadecenoyl)-sn-glycerol + CoA [RHEA:38071]
  all-trans-retinol + an acyl-CoA = an all-trans-retinyl ester + CoA [RHEA:11488]
  1,2-di-(9Z-octadecenoyl)-glycerol + (9Z)-octadecenoate + H(+) = 1,2,3-tri-(9Z-octadecenoyl)-glycerol + H2O [RHEA:38379]
  1-octadecanoyl-2-(5Z,8Z,11Z,14Z-eicosatetraenoyl)-sn-glycerol + (9Z)-octadecenoyl-CoA = 1-octadecanoyl-2-(5Z,8Z,11Z,14Z)-eicosatetraenoyl-3-(9Z)-octadecenoyl-sn-glycerol + CoA [RHEA:38307]
  13-cis-retinol + hexadecanoyl-CoA = 13-cis-retinyl hexadecanoate + CoA [RHEA:55296]
  1,2-di-(9Z-octadecenoyl)-sn-glycerol + (9Z)-octadecenoyl-CoA = 1,2,3-tri-(9Z-octadecenoyl)-glycerol + CoA [RHEA:38219]
  hexadecan-1-ol + hexadecanoyl-CoA = hexadecyl hexadecanoate + CoA [RHEA:38167]
  2-(9Z-octadecenoyl)-glycerol + (9Z)-octadecenoyl-CoA = 1,2-di-(9Z-octadecenoyl)-sn-glycerol + CoA [RHEA:37911]
  1-(9Z-octadecenoyl)-glycerol + (9Z)-octadecenoyl-CoA = 1,2-di-(9Z-octadecenoyl)-glycerol + CoA [RHEA:37915]
  1-O-(9Z-octadecenyl)-glycerol + (9Z)-octadecenoyl-CoA = 1-O-(9Z-octadecyl)-3-(9Z-octadecenoyl)-glycerol + CoA [RHEA:55340]
  1-O-(9Z-octadecyl)-3-(9Z-octadecenoyl)-glycerol + (9Z)-octadecenoyl-CoA = 1-O-(9Z-octadecenyl)-2,3-di-(9Z-octadecenoyl)glycerol + CoA [RHEA:55344]
  hexadecane-1,2-diol + 2 hexadecanoyl-CoA = 1,2-O,O-dihexadecanoyl-1,2-hexadecanediol + 2 CoA [RHEA:38211]
  1,2-di-(9Z-octadecenoyl)-sn-glycerol + hexadecanoyl-CoA = 1,2-di-(9Z)-octadecenoyl-3-hexadecanoyl-sn-glycerol + CoA [RHEA:38163]
  2,3-di-(9Z)-octadecenoyl-sn-glycerol + (9Z)-octadecenoyl-CoA = 1,2,3-tri-(9Z-octadecenoyl)-glycerol + CoA [RHEA:38439]
  all-trans-retinol + hexadecanoyl-CoA = all-trans-retinyl hexadecanoate + CoA [RHEA:38175]
  an acyl-CoA + a 1,2-diacyl-sn-glycerol = a triacyl-sn-glycerol + CoA [RHEA:10868]
  1,3-di-(9Z-octadecenoyl)-glycerol + (9Z)-octadecenoyl-CoA = 1,2,3-tri-(9Z-octadecenoyl)-glycerol + CoA [RHEA:38435]
Member: diacylglycerol kinase (ATP) (EC 2.7.1.107). Genes: Dgkd (A0A1S3FPB2), Dgkh (A0A1S3G6N2)
  1,2-di-(9Z-octadecenoyl)-sn-glycerol + ATP = 1,2-di-(9Z-octadecenoyl)-sn-glycero-3-phosphate + ADP + H(+) [RHEA:40327]
  a 1,2-diacyl-sn-glycerol + ATP = a 1,2-diacyl-sn-glycero-3-phosphate + ADP + H(+) [RHEA:10272]
Member: diacylglycerol kinase (ATP) (EC 2.7.1.107); acylglycerol kinase (EC 2.7.1.94); ceramide kinase (EC 2.7.1.138). Genes: Agk (A0A1S3FL82)
  1,2-di-(9Z-octadecenoyl)-sn-glycerol + ATP = 1,2-di-(9Z-octadecenoyl)-sn-glycero-3-phosphate + ADP + H(+) [RHEA:40327]
  a 1,2-diacyl-sn-glycerol + ATP = a 1,2-diacyl-sn-glycero-3-phosphate + ADP + H(+) [RHEA:10272]
  a monoacylglycerol + ATP = a monoacyl-sn-glycero-3-phosphate + ADP + H(+) [RHEA:19293]
  a 1-acyl-sn-glycerol + ATP = a 1-acyl-sn-glycero-3-phosphate + ADP + H(+) [RHEA:33747]
  1-(5Z,8Z,11Z,14Z-eicosatetraenoyl)-sn-glycerol + ATP = 1-(5Z,8Z,11Z,14Z-eicosatetraenoyl)-sn-glycero-3-phosphate + ADP + H(+) [RHEA:43328]
  an N-acylsphing-4-enine + ATP = an N-acylsphing-4-enine 1-phosphate + ADP + H(+) [RHEA:17929]
  1-hexadecanoyl-sn-glycerol + ATP = 1-hexadecanoyl-sn-glycero-3-phosphate + ADP + H(+) [RHEA:43308]
  N-(hexanoyl)sphing-4-enine + ATP = N-hexanoylsphing-4-enine 1-phosphate + ADP + H(+) [RHEA:43312]
  2-(5Z,8Z,11Z,14Z-eicosatetraenoyl)-glycerol + ATP = 2-(5Z,8Z,11Z,14Z-eicosatetraenoyl)-sn-glycero-3-phosphate + ADP + H(+) [RHEA:43316]
  a 2-acylglycerol + ATP = a 2-acyl-sn-glycerol 3-phosphate + ADP + H(+) [RHEA:39847]
  1-(9Z-octadecenoyl)-sn-glycerol + ATP = 1-(9Z-octadecenoyl)-sn-glycero-3-phosphate + ADP + H(+) [RHEA:41079]
Member: diacylglycerol kinase (ATP) (EC 2.7.1.107). Genes: Dgke (A0A1S3GTM2)
  1,2-di-(9Z-octadecenoyl)-sn-glycerol + ATP = 1,2-di-(9Z-octadecenoyl)-sn-glycero-3-phosphate + ADP + H(+) [RHEA:40327]
  a 1,2-diacyl-sn-glycerol + ATP = a 1,2-diacyl-sn-glycero-3-phosphate + ADP + H(+) [RHEA:10272]
  1-octadecanoyl-2-(5Z,8Z,11Z,14Z-eicosatetraenoyl)-sn-glycerol + ATP = 1-octadecanoyl-2-(5Z,8Z,11Z,14Z-eicosatetraenoyl)-sn-glycero-3-phosphate + ADP + H(+) [RHEA:40323]
Member: diacylglycerol kinase (ATP) (EC 2.7.1.107); alkylglycerol kinase (EC 2.7.1.93). Genes: Dgkq (A0A1S3FTZ1)
  1,2-di-(9Z-octadecenoyl)-sn-glycerol + ATP = 1,2-di-(9Z-octadecenoyl)-sn-glycero-3-phosphate + ADP + H(+) [RHEA:40327]
  a 1,2-diacyl-sn-glycerol + ATP = a 1,2-diacyl-sn-glycero-3-phosphate + ADP + H(+) [RHEA:10272]
  1-octadecanoyl-2-(5Z,8Z,11Z,14Z-eicosatetraenoyl)-sn-glycerol + ATP = 1-octadecanoyl-2-(5Z,8Z,11Z,14Z-eicosatetraenoyl)-sn-glycero-3-phosphate + ADP + H(+) [RHEA:40323]
  a 1-O-alkyl-sn-glycerol + ATP = a 1-O-alkyl-sn-glycero-3-phosphate + ADP + H(+) [RHEA:16937]
  1-O-alkyl-2-acyl-sn-glycerol + ATP = 1-O-alkyl-2-acyl-sn-glycero-3-phosphate + ADP + H(+) [RHEA:44072]
  1-O-hexadecyl-2-acetyl-sn-glycerol + ATP = 1-O-hexadecyl-2-acetyl-sn-glycero-3-phosphate + ADP + H(+) [RHEA:41676]
  1-O-hexadecyl-sn-glycerol + ATP = 1-O-hexadecyl-sn-glycero-3-phosphate + ADP + H(+) [RHEA:41672]
Member: diacylglycerol kinase (ATP) (EC 2.7.1.107). Genes: Dgka (A0A1S3FCI1), Dgkg (A0A1S3GNE5)
  1,2-di-(9Z-octadecenoyl)-sn-glycerol + ATP = 1,2-di-(9Z-octadecenoyl)-sn-glycero-3-phosphate + ADP + H(+) [RHEA:40327]
  a 1,2-diacyl-sn-glycerol + ATP = a 1,2-diacyl-sn-glycero-3-phosphate + ADP + H(+) [RHEA:10272]
  1-octadecanoyl-2-(5Z,8Z,11Z,14Z-eicosatetraenoyl)-sn-glycerol + ATP = 1-octadecanoyl-2-(5Z,8Z,11Z,14Z-eicosatetraenoyl)-sn-glycero-3-phosphate + ADP + H(+) [RHEA:40323]
  1,2-didecanoyl-sn-glycerol + ATP = 1,2-didecanoyl-sn-glycero-3-phosphate + ADP + H(+) [RHEA:43428]
Member: diacylglycerol kinase (ATP) (EC 2.7.1.107). Genes: Dgkb (A0A1S3FSB6)
  1,2-di-(9Z-octadecenoyl)-sn-glycerol + ATP = 1,2-di-(9Z-octadecenoyl)-sn-glycero-3-phosphate + ADP + H(+) [RHEA:40327]
  a 1,2-diacyl-sn-glycerol + ATP = a 1,2-diacyl-sn-glycero-3-phosphate + ADP + H(+) [RHEA:10272]
  1-octadecanoyl-2-(5Z,8Z,11Z,14Z-eicosatetraenoyl)-sn-glycerol + ATP = 1-octadecanoyl-2-(5Z,8Z,11Z,14Z-eicosatetraenoyl)-sn-glycero-3-phosphate + ADP + H(+) [RHEA:40323]
  1,2-didecanoyl-sn-glycerol + ATP = 1,2-didecanoyl-sn-glycero-3-phosphate + ADP + H(+) [RHEA:43428]
  1-octadecanoyl-2-(9Z,12Z)-octadecadienoyl-sn-glycerol + ATP = 1-octadecanoyl-2-(9Z,12Z-octadecadienoyl)-sn-glycero-3-phosphate + ADP + H(+) [RHEA:40339]
